Histidine metabolism in Fusobacterium hwasookii ChDC F206
Subsystem of 1307443.5 (emmamglass/PATHGENN), a genome-scale metabolic model of Fusobacterium hwasookii ChDC F206. It holds 7 reactions and 8 genes.
The model file names no subsystems; reactions are grouped by the subsystem or pathway that their identifiers have in BiGG, VMH, KEGG or MetaCyc, so a group may be only a fragment of its pathway.
The model names genes by KEGG entries, such as fhw:RN87_05210. These are probably homologs, not this organism's own genes.

1. HISTIDPHOS-RXN, EC 3.1.3.15
   L-histidinol-phosphate + H2O -> L-Histidinol + Phosphate  (cytosol)
   Genes: fhw:RN87_05210

2. 4,5-Dihydro-4-oxo-5-imidazolepropanoate hydro-lyase, EC 4.2.1.49
   4-Imidazolone-5-propanoate <-> Urocanate + H2O  (cytosol)
   Genes: fhw:RN87_07220

3. L-Histidine Ammonia-Lyase (Urocanate-Forming), EC 4.3.1.3
   L-Histidine -> Urocanate + NH3  (cytosol)
   Genes: fhw:RN87_07215

4. 5-Formiminotetrahydrofolate:L-glutamate N-formiminotransferase, EC 2.1.2.5
   5-Formiminotetrahydrofolate + L-Glutamate <-> N-Formimino-L-glutamate + Tetrahydrofolate  (cytosol)
   Genes: fhw:RN87_06640 or acf:AciM339_1462

5. Imidazole acetaldehyde:NAD+ oxidoreductase, EC 1.2.1.3
   Imidazole acetaldehyde + H2O + NAD <-> 4-Imidazoleacetate + NADH + 2 H+  (cytosol)
   Genes: fhw:RN87_05310

6. N-Formimino-L-glutamate formiminohydrolase, EC 3.5.3.8
   Formamide + L-Glutamate -> N-Formimino-L-glutamate + H2O  (cytosol)
   Genes: fhw:RN87_06105

7. 4-imidazolone-5-propanoate amidohydrolase, EC 3.5.2.7
   H2O + 4-Imidazolone-5-propanoate -> N-Formimino-L-glutamate  (cytosol)
   Genes: fhw:RN87_06635